Organism: Cardiobacterium valvarum. Proteins placed by automatic annotation (unreviewed entries).

Sub-pathway: 7,8-dihydroneopterin triphosphate from GTP
Step 1 of 1: GTP cyclohydrolase I (EC 3.5.4.16). Genes: folE2 (NCTC13294_00258, A0A381DYE5)
  GTP + H2O = 7,8-dihydroneopterin 3'-triphosphate + formate + H(+) [RHEA:17473]

Pathway: 7,8-dihydroneopterin triphosphate biosynthesis (cofactor biosynthesis) in Cardiobacterium valvarum.
